# Biotin metabolism - Vibrio gigantis
KEGG pathway vgi00780
Organism: Vibrio gigantis (Prokaryotes > Bacteria > other Gammaproteobacteria > Vibrio)
Genes are placed on KEGG's reference pathway by orthology. The organism may not use every step.
Only part of this genome's gene assignments is listed here.
Class: Metabolism > Metabolism of cofactors and vitamins

Biotin biosynthesis, pimeloyl-ACP/CoA => biotin (module M00123, complete in this genome)
(1) Pimeloyl-[acyl-carrier protein] => 8-Amino-7-oxononanoate. Pimeloyl-[acyl-carrier protein] + L-Alanine <=> 8-Amino-7-oxononanoate + Acyl-carrier protein + CO2 (R10124, EC 2.3.1.47). Catalysed by 8-amino-7-oxononanoate synthase: bioF (MID13_05330).
(2) New starting compound: Pimeloyl-CoA => 8-Amino-7-oxononanoate. Pimeloyl-CoA + L-Alanine <=> 8-Amino-7-oxononanoate + CoA + CO2 (R03210, EC 2.3.1.47). Catalysed by 8-amino-7-oxononanoate synthase: bioF.
(3) 8-Amino-7-oxononanoate => 7,8-Diaminononanoate. S-Adenosyl-L-methionine + 8-Amino-7-oxononanoate <=> S-Adenosyl-4-methylthio-2-oxobutanoate + 7,8-Diaminononanoate (R03231, EC 2.6.1.62). Catalysed by adenosylmethionine---8-amino-7-oxononanoate aminotransferase: bioA (MID13_05320).
(4) 7,8-Diaminononanoate => Dethiobiotin. ATP + 7,8-Diaminononanoate + CO2 <=> ADP + Orthophosphate + Dethiobiotin (R03182, EC 6.3.3.3). Catalysed by dethiobiotin synthetase: bioD (MID13_05340).
(5) Dethiobiotin => Biotin. Dethiobiotin + Sulfur donor + 2 S-Adenosyl-L-methionine + 2 e- + 2 H+ <=> Biotin + 2 L-Methionine + 2 5'-Deoxyadenosine (R01078, EC 2.8.1.6). Catalysed by biotin synthase: bioB (MID13_05325).

Pimeloyl-ACP biosynthesis, BioC-BioH pathway, malonyl-ACP => pimeloyl-ACP (module M00572, partly present)
(1) Malonyl-[acyl-carrier protein] => Malonyl-[acp] methyl ester. S-Adenosyl-L-methionine + Malonyl-[acyl-carrier protein] <=> S-Adenosyl-L-homocysteine + Malonyl-[acp] methyl ester (R09543, EC 2.1.1.197). Catalysed by malonyl-CoA O-methyltransferase: bioC (MID13_05335).
(2) Malonyl-[acp] methyl ester => 3-Ketoglutaryl-[acp] methyl ester. Malonyl-[acp] methyl ester + Malonyl-[acyl-carrier protein] <=> 3-Ketoglutaryl-[acp] methyl ester + CO2 + Acyl-carrier protein (R10115, EC 2.3.1.179, 2.3.1.41). Catalysed by 3-oxoacyl-[acyl-carrier-protein] synthase I: MID13_03800, fabB (MID13_11070); 3-oxoacyl-[acyl-carrier-protein] synthase II: MID13_03785, fabF (MID13_10470).
(3) 3-Ketoglutaryl-[acp] methyl ester => 3-Hydroxyglutaryl-[acp] methyl ester. 3-Ketoglutaryl-[acp] methyl ester + NADPH + H+ <=> 3-Hydroxyglutaryl-[acp] methyl ester + NADP+ (R10116, EC 1.1.1.100). Catalysed by 3-oxoacyl-[acyl-carrier protein] reductase: MID13_03790, fabG (MID13_10480).
(4) 3-Hydroxyglutaryl-[acp] methyl ester => Enoylglutaryl-[acp] methyl ester. 3-Hydroxyglutaryl-[acp] methyl ester <=> Enoylglutaryl-[acp] methyl ester + H2O (R10117, EC 4.2.1.59). Catalysed by 3-hydroxyacyl-[acyl-carrier-protein] dehydratase: fabZ (MID13_11760).
(5) Enoylglutaryl-[acp] methyl ester => Glutaryl-[acp] methyl ester. Reaction R10118.
(6) Glutaryl-[acp] methyl ester => 3-Ketopimeloyl-[acp] methyl ester. Glutaryl-[acp] methyl ester + Malonyl-[acyl-carrier protein] <=> 3-Ketopimeloyl-[acp] methyl ester + CO2 + Acyl-carrier protein (R10119, EC 2.3.1.179, 2.3.1.41). Catalysed by 3-oxoacyl-[acyl-carrier-protein] synthase I: MID13_03800, fabB; 3-oxoacyl-[acyl-carrier-protein] synthase II: MID13_03785, fabF.
(7) 3-Ketopimeloyl-[acp] methyl ester => 3-Hydroxypimeloyl-[acp] methyl ester. 3-Ketopimeloyl-[acp] methyl ester + NADPH + H+ <=> 3-Hydroxypimeloyl-[acp] methyl ester + NADP+ (R10120, EC 1.1.1.100). Catalysed by 3-oxoacyl-[acyl-carrier protein] reductase: MID13_03790, fabG.
(8) 3-Hydroxypimeloyl-[acp] methyl ester => Enoylpimeloyl-[acp] methyl ester. 3-Hydroxypimeloyl-[acp] methyl ester <=> Enoylpimeloyl-[acp] methyl ester + H2O (R10121, EC 4.2.1.59). Catalysed by 3-hydroxyacyl-[acyl-carrier-protein] dehydratase: fabZ.
(9) Enoylpimeloyl-[acp] methyl ester => Pimeloyl-[acyl-carrier protein] methyl ester. Reaction R10122.
(10) Pimeloyl-[acyl-carrier protein] methyl ester => Pimeloyl-[acyl-carrier protein]. Pimeloyl-[acyl-carrier protein] methyl ester + H2O <=> Pimeloyl-[acyl-carrier protein] + Methanol (R09725, EC 3.1.1.85). Catalysed by pimeloyl-[acyl-carrier protein] methyl ester esterase: bioH (MID13_00680).

Further reactions
* 8-Amino-7-(carboxyamino)nonanoate => Dethiobiotin. 8-Amino-7-(carboxyamino)nonanoate + ATP <=> Dethiobiotin + ADP + Orthophosphate (R12934, EC 6.3.3.3). Catalysed by dethiobiotin synthetase: bioD.
* Biotin => Biotinyl-5'-AMP. ATP + Biotin <=> Diphosphate + Biotinyl-5'-AMP (R01074, EC 6.3.4.15). Catalysed by BirA family transcriptional regulator, biotin operon repressor / biotin---[acetyl-CoA-carboxylase] ligase: birA (MID13_14740).
* Biotinyl-5'-AMP => Holo-[carboxylase]. Biotinyl-5'-AMP + Apo-[carboxylase] <=> AMP + Holo-[carboxylase] (R05145, EC 6.3.4.15). Catalysed by BirA family transcriptional regulator, biotin operon repressor / biotin---[acetyl-CoA-carboxylase] ligase: birA.

Modules complete in this genome
* Biotin biosynthesis, pimeloyl-ACP/CoA => biotin (M00123)
